A KEGG organism pathway
Organism: Caulobacter segnis (Prokaryotes > Bacteria > Alphaproteobacteria > Caulobacter)
The steps and any description are KEGG's general ones. This genome's genes are matched to them by orthology.

[Reactions]
Succinate + Quinone => Fumarate + Hydroquinone. Quinone + Succinate <=> Hydroquinone + Fumarate (R02164, EC 1.3.5.1). Catalysed by succinate dehydrogenase flavoprotein subunit: Cseg_0157; succinate dehydrogenase iron-sulfur subunit: Cseg_0158; succinate dehydrogenase cytochrome b subunit: Cseg_0155; succinate dehydrogenase membrane anchor subunit: Cseg_0156.
Ubiquinone + NADH + H+ => Ubiquinol + NAD+. Ubiquinone + NADH + H+ + 4 H+ <=> Ubiquinol + NAD+ + 4 H+ (R11945, EC 7.1.1.2). Catalysed by NADH-quinone oxidoreductase subunit A: Cseg_2242; NADH-quinone oxidoreductase subunit B: Cseg_2241; NADH-quinone oxidoreductase subunit C: Cseg_2240; NADH-quinone oxidoreductase subunit D: Cseg_2239; NADH-quinone oxidoreductase subunit E: Cseg_2237; NADH-quinone oxidoreductase subunit F: Cseg_2234; NADH-quinone oxidoreductase subunit G: Cseg_2233; NADH-quinone oxidoreductase subunit H: Cseg_2232; NADH-quinone oxidoreductase subunit I: Cseg_2229; NADH-quinone oxidoreductase subunit J: Cseg_2228; NADH-quinone oxidoreductase subunit K: Cseg_2227; NADH-quinone oxidoreductase subunit L: Cseg_2226; NADH-quinone oxidoreductase subunit M: Cseg_2225; NADH-quinone oxidoreductase subunit N: Cseg_2224.

[Other genes on the map]
Cseg_2155: FAD-dependent pyridine nucleotide-disulfide oxidoreductase [K03885; EC 1.6.5.9]
Cseg_0537: ubiquinol-cytochrome c reductase, iron-sulfur subunit [K00411; EC 7.1.1.8]
Cseg_0538: Cytochrome b/b6 domain protein [K00410, K00412]
Cseg_0539: cytochrome c1 [K00413]
Cseg_0285: protoheme IX farnesyltransferase [K02257; EC 2.5.1.141]
Cseg_3727: cytochrome o ubiquinol oxidase subunit IV [K02300]
Cseg_0288: Cytochrome-c oxidase [K02276; EC 7.1.1.9]
Cseg_0284: cytochrome c oxidase, subunit I [K02274; EC 7.1.1.9]
Cseg_2281: cytochrome c oxidase subunit I [K02274; EC 7.1.1.9]
Cseg_0283: cytochrome c oxidase, subunit II [K02275; EC 7.1.1.9]
Cseg_2282: cytochrome c oxidase subunit II [K02275; EC 7.1.1.9]
Cseg_0287: cytochrome c oxidase assembly protein CtaG/Cox11 [K02258]
Cseg_1883: cytochrome c oxidase, cbb3-type, subunit I [K00404; EC 7.1.1.9]
Cseg_1884: cytochrome c oxidase, cbb3-type, subunit II [K00405]
Cseg_1885: Cbb3-type cytochrome oxidase component [K00407]
Cseg_1886: cytochrome c oxidase, cbb3-type, subunit III [K00406]
Cseg_3728: cytochrome o ubiquinol oxidase, subunit III [K02299]
Cseg_3729: cytochrome o ubiquinol oxidase, subunit I [K02298; EC 7.1.1.3]
Cseg_3730: ubiquinol oxidase, subunit II [K02297; EC 7.1.1.3]
Cseg_3605: cytochrome bd ubiquinol oxidase subunit I [K00425; EC 7.1.1.7]
Cseg_3604: cytochrome d ubiquinol oxidase, subunit II [K00426; EC 7.1.1.7]
Cseg_3603: cyd operon protein YbgT [K00424; EC 7.1.1.7]
Cseg_2109: cytochrome c class I [K08738]
Cseg_2675: cytochrome c class I [K08738]
Cseg_3428: cytochrome c class I [K08738]
Cseg_0235: ATP synthase F1, alpha subunit [K02111; EC 7.1.2.2, 7.2.2.1]
Cseg_0237: ATP synthase F1, beta subunit [K02112; EC 7.1.2.2, 7.2.2.1]
Cseg_0236: ATP synthase F1, gamma subunit [K02115]
Cseg_0234: ATP synthase F1, delta subunit [K02113]
Cseg_0239: ATPase, F1 complex, delta/epsilon subunit-like protein [K02114]
Cseg_0345: ATP synthase F0, A subunit [K02108]
Cseg_0342: H+transporting two-sector ATPase B/B' subunit [K02109]
Cseg_0343: H+transporting two-sector ATPase B/B' subunit [K02109]
Cseg_0344: H+transporting two-sector ATPase C subunit [K02110]
Cseg_0026: Inorganic diphosphatase [K01507; EC 3.6.1.1]
Cseg_2266: Polyphosphate kinase [K00937; EC 2.7.4.1]
Cseg_0272: protein of unknown function DUF344 [K22468; EC 2.7.4.34]

[Compounds on the reference map, across all species]
H2O; ATP; NAD+; NADH; Oxygen; ADP; Orthophosphate; Diphosphate; Succinate; H+; Fumarate; Triphosphate

Name of this pathway: Oxidative phosphorylation - Caulobacter segnis
KEGG pathway cse00190
Class: Metabolism > Energy metabolism

[Modules complete in this genome]
Cytochrome c oxidase, cbb3-type (M00156)
Cytochrome bd ubiquinol oxidase (M00153)
NADH:quinone oxidoreductase, prokaryotes (M00144)
Succinate dehydrogenase, prokaryotes (M00149)
Cytochrome bc1 complex respiratory unit (M00151)
Cytochrome c oxidase, prokaryotes (M00155)
Cytochrome o ubiquinol oxidase (M00417)
F-type ATPase, prokaryotes and chloroplasts (M00157)
